L-isoleucine biosynthesis in Nakamurella antarctica

Class: Amino-acid biosynthesis. Proteins placed by automatic annotation (unreviewed entries).

Sub-pathway: 2-oxobutanoate from L-threonine
Step 1 of 1: threonine ammonia-lyase (EC 4.3.1.19). Genes: ilvA (EH165_14480, A0A3G8ZQX4)
  L-threonine = 2-oxobutanoate + NH4(+) [RHEA:22108]

Sub-pathway: L-isoleucine from 2-oxobutanoate
Step 1 of 4: acetolactate synthase (EC 2.2.1.6). Genes: ilvN (EH165_10370, A0A3G8ZMD0)
  2 pyruvate + H(+) = (2S)-2-acetolactate + CO2 [RHEA:25249]
Step 2 of 4: ketol-acid reductoisomerase (NADP(+)) (EC 1.1.1.86); ketol-acid reductoisomerase [NAD(P)(+)] (EC 1.1.1.383). Genes: ilvC (EH165_10365, A0A3G8ZMV7)
  (2R)-2,3-dihydroxy-3-methylbutanoate + NADP(+) = (2S)-2-acetolactate + NADPH + H(+) [RHEA:22068]
  (2R,3R)-2,3-dihydroxy-3-methylpentanoate + NADP(+) = (S)-2-ethyl-2-hydroxy-3-oxobutanoate + NADPH + H(+) [RHEA:13493]
Step 3 of 4: dihydroxy-acid dehydratase (EC 4.2.1.9). Genes: ilvD (EH165_02645, A0A3G8ZIM9)
  (2R,3R)-2,3-dihydroxy-3-methylpentanoate = (S)-3-methyl-2-oxopentanoate + H2O [RHEA:27694]
  (2R)-2,3-dihydroxy-3-methylbutanoate = 3-methyl-2-oxobutanoate + H2O [RHEA:24809]
Step 4 of 4: branched-chain-amino-acid transaminase (EC 2.6.1.42). Genes: EH165_09100 (A0A3G8ZM15)
  L-leucine + 2-oxoglutarate = 4-methyl-2-oxopentanoate + L-glutamate [RHEA:18321]
  L-valine + 2-oxoglutarate = 3-methyl-2-oxobutanoate + L-glutamate [RHEA:24813]
  L-isoleucine + 2-oxoglutarate = (S)-3-methyl-2-oxopentanoate + L-glutamate [RHEA:24801]
